Organism: Allorhizobium ampelinum S4. Proteins placed by automatic annotation (unreviewed entries).

Member: glutathione gamma-glutamate hydrolase (EC 3.4.19.13); gamma-glutamyltransferase (EC 2.3.2.2). Genes: ggt (Avi_1173, B9JTC4)
  glutathione + H2O = L-cysteinylglycine + L-glutamate [RHEA:28807]
  an N-terminal (5-L-glutamyl)-[peptide] + an alpha-amino acid = 5-L-glutamyl amino acid + an N-terminal L-alpha-aminoacyl-[peptide] [RHEA:23904]
  an S-substituted glutathione + H2O = an S-substituted L-cysteinylglycine + L-glutamate [RHEA:59468]
Member: glutathione gamma-glutamate hydrolase (EC 3.4.19.13); gamma-glutamyltransferase (EC 2.3.2.2). Genes: ggt (Avi_7242, B9K4Y3)
  an S-substituted glutathione + H2O = an S-substituted L-cysteinylglycine + L-glutamate [RHEA:59468]
  glutathione + H2O = L-cysteinylglycine + L-glutamate [RHEA:28807]
  an N-terminal (5-L-glutamyl)-[peptide] + an alpha-amino acid = 5-L-glutamyl amino acid + an N-terminal L-alpha-aminoacyl-[peptide] [RHEA:23904]

Pathway: glutathione metabolism (sulfur metabolism) in Allorhizobium ampelinum S4.
